A KEGG organism pathway
Organism: Chryseobacterium nakagawai (Prokaryotes > Bacteria > Bacteroidota > Chryseobacterium)
Genes are placed on KEGG's reference pathway by orthology. The organism may not use every step.

[Reaction sequence 1 (genes listed for only part of it)]
Step 1: Propanoyl-CoA => (S)-Methylmalonyl-CoA. Reaction R01859. No gene is listed for this step.
Step 2: (S)-Methylmalonyl-CoA <=> (R)-Methylmalonyl-CoA. (R)-Methylmalonyl-CoA <=> (S)-Methylmalonyl-CoA (R02765, EC 5.1.99.1). Catalysed by methylmalonyl-CoA/ethylmalonyl-CoA epimerase: mce (EG343_17970).
Step 3: (R)-Methylmalonyl-CoA <=> Succinyl-CoA (R00833, EC 5.4.99.2). Catalysed by methylmalonyl-CoA mutase: EG343_02610, EG343_12980.

[Further reactions]
* 3-Oxopropanoate => Acetyl-CoA. 3-Oxopropanoate + CoA + NAD+ <=> Acetyl-CoA + CO2 + NADH + H+ (R00705, EC 1.2.1.18, 1.2.1.27). Catalysed by malonate-semialdehyde dehydrogenase (acetylating) / methylmalonate-semialdehyde dehydrogenase: EG343_05805.
* 3-Oxopropanoate => Acetyl-CoA. 3-Oxopropanoate + CoA + NADP+ <=> Acetyl-CoA + CO2 + NADPH + H+ (R00706, EC 1.2.1.18). Catalysed by malonate-semialdehyde dehydrogenase (acetylating) / methylmalonate-semialdehyde dehydrogenase: EG343_05805.
* Oxaloacetate + Propanoyl-CoA <=> 2-Methylcitrate. 2-Methylcitrate + CoA <=> Propanoyl-CoA + Oxaloacetate + H2O (R00931, EC 2.3.3.5). Catalysed by 2-methylcitrate synthase: EG343_05795.
* 2-Methylcitrate => (Z)-But-2-ene-1,2,3-tricarboxylate. 2-Methylcitrate <=> (Z)-But-2-ene-1,2,3-tricarboxylate + H2O (R04424, EC 4.2.1.79). Catalysed by 2-methylcitrate dehydratase: EG343_05800.
* (Z)-But-2-ene-1,2,3-tricarboxylate <=> (2S,3R)-3-Hydroxybutane-1,2,3-tricarboxylate. (2S,3R)-3-Hydroxybutane-1,2,3-tricarboxylate <=> (Z)-But-2-ene-1,2,3-tricarboxylate + H2O (R04425, EC 4.2.1.99). Catalysed by aconitate hydratase 2 / 2-methylisocitrate dehydratase: EG343_12655; aconitate hydratase A / 2-methylisocitrate dehydratase: EG343_12660.
* (2S,3R)-3-Hydroxybutane-1,2,3-tricarboxylate <=> Succinate. (2S,3R)-3-Hydroxybutane-1,2,3-tricarboxylate <=> Pyruvate + Succinate (R00409, EC 4.1.3.30). Catalysed by isocitrate/methylisocitrate lyase: aceA (EG343_09140); methylisocitrate lyase: EG343_05790.
* Propanoyl-CoA <=> Propionyladenylate. Propionyladenylate + CoA <=> AMP + Propanoyl-CoA (R00926, EC 6.2.1.1, 6.2.1.17). Catalysed by acetyl-CoA synthetase: acs (EG343_23780); propionyl-CoA synthetase: prpE (EG343_23785).
* Propionyladenylate <=> Propanoate. ATP + Propanoate <=> Diphosphate + Propionyladenylate (R01354, EC 6.2.1.1, 6.2.1.17). Catalysed by acetyl-CoA synthetase: acs; propionyl-CoA synthetase: prpE.
* Thiamin diphosphate + 2-Oxobutanoate => 2-(alpha-Hydroxypropyl)thiamine diphosphate. 2-Oxobutanoate + Thiamin diphosphate <=> 2-(alpha-Hydroxypropyl)thiamine diphosphate + CO2 (R10996, EC 1.2.4.4). Catalysed by 2-oxoisovalerate dehydrogenase E1 component: EG343_22455.
* 2-(alpha-Hydroxypropyl)thiamine diphosphate + Enzyme N6-(lipoyl)lysine <=> Enzyme N6-(S-propyldihydrolipoyl)lysine + Thiamin diphosphate (R10997, EC 1.2.4.4). Catalysed by 2-oxoisovalerate dehydrogenase E1 component: EG343_22455.
* Enzyme N6-(dihydrolipoyl)lysine => Enzyme N6-(lipoyl)lysine. Enzyme N6-(dihydrolipoyl)lysine + NAD+ <=> Enzyme N6-(lipoyl)lysine + NADH + H+ (R07618, EC 1.8.1.4). Catalysed by dihydrolipoyl dehydrogenase: lpdA (EG343_03095), lpdA (EG343_05525), lpdA (EG343_05985), lpdA (EG343_23615).
* Acetyl-CoA => Malonyl-CoA. ATP + Acetyl-CoA + HCO3- <=> ADP + Orthophosphate + Malonyl-CoA (R00742, EC 6.4.1.2). Catalysed by acetyl-CoA carboxylase, biotin carboxylase subunit: accC (EG343_11830); acetyl-CoA carboxylase carboxyl transferase subunit alpha: EG343_11875; acetyl-CoA carboxylase carboxyl transferase subunit beta: accD (EG343_14355); acetyl-CoA carboxylase biotin carboxyl carrier protein: accB (EG343_11825).
* (S)-Methylmalonate semialdehyde => Propanoyl-CoA. (S)-Methylmalonate semialdehyde + CoA + NAD+ <=> Propanoyl-CoA + CO2 + NADH + H+ (R00935, EC 1.2.1.27). Catalysed by malonate-semialdehyde dehydrogenase (acetylating) / methylmalonate-semialdehyde dehydrogenase: EG343_05805.
* Succinate <=> Succinyl-CoA. ATP + Succinate + CoA <=> ADP + Orthophosphate + Succinyl-CoA (R00405, EC 6.2.1.5). Catalysed by succinyl-CoA synthetase alpha subunit: sucD (EG343_08350); succinyl-CoA synthetase beta subunit: EG343_09765.
* Methylglyoxal => Hydroxyacetone. Methylglyoxal + NADPH + H+ <=> Hydroxyacetone + NADP+ (R02528, EC 1.1.1.-). Catalysed by NADP-dependent alcohol dehydrogenase: EG343_23605.

This pathway is Propanoate metabolism - Chryseobacterium nakagawai.
KEGG pathway cnk00640
Class: Metabolism > Carbohydrate metabolism

[Modules complete in this genome]
* Methylcitrate cycle (M00982)
